MapMan bin: RNA biosynthesis > transcriptional regulation > transcriptional repression > transcriptional co-repressor (TPL/TPR)
Species: Sorghum bicolor
Database: MapMan bin assignment (PLAZA 5.0)
Identifier: 15.5.51.1
Parent bin: RNA biosynthesis > transcriptional regulation > transcriptional repression

Genes assigned to this bin (3):
- LOC8054324 (protein TPR3)
- LOC8080859 (protein TPR2)
- LOC110433802 (protein TPR1)
